AGORA2 Tatumella ptyseos ATCC 33301: Reactions with no subsystem
Organism: Tatumella ptyseos ATCC 33301
16 reactions and 8 genes.

1. ATP synthase (four protons for one ATP), periplasmatic (ATPS4pp)
   ADP [cytosol] + 4 H+ [periplasm] + phosphate [cytosol] -> ATP [cytosol] + H2O [cytosol] + 3 H+ [cytosol]

2. cytochrome oxidase bd (ubiquinol-8: 2 protons), periplasmatic (CYTBDpp)
   2 H+ [cytosol] + 0.5 O2 [cytosol] + Ubiquinol-8 [cytosol] -> H2O [cytosol] + 2 H+ [periplasm] + Ubiquinone-8 [cytosol]

3. Fe2 NAD oxidoreductase (FE2DH)
   2 Fe2+ + H+ + NAD+ <-> 2 Fe3+ + NADH  (cytosol)
   Genes: g.206562.CDS.2229

4. biomass364
   0.0030965 10-Formyltetrahydrofolate + 0.0030965 2-Demethylmenaquinone 8 + 0.0030965 5-Methyltetrahydrofolate + 0.0030965 acyl carrier protein + 0.025011 Peptidoglycan polymer (n subunits) + 0.0030965 Adenosylcobalamin + 0.42793 L-alanine + 0.0030965 S-Adenosyl-L-methionine + 0.2467 L-arginine + 0.20083 L-asparagine + 0.20083 L-aspartate + 40.1102 ATP + 0.0030965 calcium(2+) + 0.0030965 Chloride + 0.010648 cardiolipin (tetraoctadecanoyl, n-C18:0) + 0.010648 cardiolipin (14-methyl-hexadecanoyl, anteiso-C17) + 0.010648 cardiolipin (15-methyl-hexadecanoyl, iso-C17) + 0.0030965 CoA + 0.0030965 Co2+ + 0.025011 core oligosaccharide lipid A + 0.084104 CTP + 0.0030965 Cu2+ + 0.076146 L-cysteine + 0.015507 dATP + 0.016533 dCTP + 0.016533 dGTP + DNA replication + 0.02504 dTDP-L-rhamnose + 0.015507 dTTP + 0.0030965 FAD + 0.0030965 Fe2+ + 0.0030965 Fe3+ + 0.21909 L-glutamine + 0.21909 L-glutamate + 0.50987 Glycine + 0.0030965 Reduced glutathione + 0.13541 GTP + 35.5403 H2O + 0.079264 L-histidine + 0.2418 L-isoleucine + 0.0030965 potassium + 0.02504 KDO(2)-lipid IV(A) with laurate + 0.37539 L-leucine + 0.28544 L-lysine + 0.1278 L-methionine + 0.0030965 magnesium + 0.0030965 Mn2+ + 0.0030965 Menaquinone 8 + 0.0030965 NAD+ + 0.0030965 NADP+ + 0.010648 phosphatidylethanolamine (dioctadecanoyl, n-C18:0) + 0.010648 Phosphatidylethanolamine (14-methyl-hexadecanoyl, anteiso-C17) + 0.010648 Phosphatidylethanolamine (15-methyl-hexadecanoyl, iso-C17) + 0.010648 Phosphatidylglycerol (dioctadecanoyl, n-C18:0) + 0.010648 Phosphatidylglycerol (14-methyl-hexadecanoyl, anteiso-C17) + 0.010648 Phosphatidylglycerol (15-methyl-hexadecanoyl, iso-C17) + 0.15452 L-phenylalanine + 0.0030965 Protoheme + 0.18435 L-proline + Protein biosynthesis + 0.0030965 Putrescine + 0.0030965 Pyridoxal 5-phosphate + 0.0030965 Ubiquinone-8 + 0.0030965 Riboflavin + RNA transcription + 0.17946 L-serine + 0.0030965 Siroheme + 0.0030965 sulfate + 0.0030965 Spermidine + 0.0030965 5,6,7,8-Tetrahydrofolate + 0.0030965 Thiamine diphosphate + 0.21107 L-threonine + 0.047202 L-tryptophan + 0.12068 L-tyrosine + 0.025011 Undecaprenyl diphosphate + 0.090832 UTP + 0.35223 L-valine + 0.0030965 Zinc -> 0.025011 Peptidoglycan polymer (n-1 subunits) + 40 ADP + 0.0030965 apoprotein + Produced biomass + 0.0030965 Cobinamide + 0.0030965 5,6-Dimethylbenzimidazole + 40 H+ + 39.9969 phosphate + 0.4846 Diphosphate  (cytosol)

5. flavin reductase (NAD) (FLVRx), EC 1.5.1.36, 1.5.1.41
   H+ + NADH + Riboflavin -> NAD+ + Reduced riboflavin  (cytosol)
   Genes: g.206562.CDS.2377

6. frdo (FRDO), EC 1.18.1.2
   Reduced ferredoxin + NADP+ -> Oxidized ferredoxin + H+ + NADPH  (cytosol)
   Genes: g.206562.CDS.3083

7. hydrogenase (ubiquinone-8: 2 protons), periplasmatic (HYD1pp)
   Hydrogen [cytosol] + 2 H+ [cytosol] + Ubiquinone-8 [cytosol] -> 2 H+ [periplasm] + Ubiquinol-8 [cytosol]

8. NADH dehydrogenase (ubiquinone-8 ) (NADH5), EC 1.6.5.3
   H+ + NADH + Ubiquinone-8 -> NAD+ + Ubiquinol-8  (cytosol)
   Genes: g.206562.CDS.843

9. NADH dehydrogenase (ubiquinone-8 & 3.5 protons), periplasmatic (NADH6pp)
   4.5 H+ [cytosol] + NADH [cytosol] + Ubiquinone-8 [cytosol] -> 3.5 H+ [periplasm] + NAD+ [cytosol] + Ubiquinol-8 [cytosol]

10. NADH dehydrogenase (demethylmenaquinone-8 & 0 protons) (NADH9), EC 1.6.5.3
   2-Demethylmenaquinone 8 + H+ + NADH -> 2-Demethylmenaquinol 8 + NAD+  (cytosol)
   Genes: g.206562.CDS.843

11. Nitrate reductase (Ubiquinol-8), periplasmatic (NO3R1pp)
   2 H+ [cytosol] + Nitrate [cytosol] + Ubiquinol-8 [cytosol] -> H2O [cytosol] + 2 H+ [periplasm] + Nitrite [cytosol] + Ubiquinone-8 [cytosol]

12. nitrite Reductase (NADH) (NTRIR2x), EC 1.7.1.15
   5 H+ + 3 NADH + Nitrite -> 2 H2O + 3 NAD+ + Ammonium  (cytosol)
   Genes: g.206562.CDS.1197 and g.206562.CDS.3270 and (g.206562.CDS.1066 or g.206562.CDS.3252)

13. Nitrite reductase (NADP) (NTRIR2y), EC 1.7.1.4
   5 H+ + 3 NADPH + Nitrite -> 2 H2O + 3 NADP+ + Ammonium  (cytosol)
   Genes: (g.206562.CDS.1066 or g.206562.CDS.3252) or g.206562.CDS.3270

14. cytochrome oxidase bd (menaquinol-8: 2 protons), periplasmatic (CYTBD2pp)
   2 H+ [cytosol] + Menaquinol 8 [cytosol] + 0.5 O2 [cytosol] -> H2O [cytosol] + 2 H+ [periplasm] + Menaquinone 8 [cytosol]

15. NADH dehydrogenase (menaquinone-8 & 0 protons) (NADH10), EC 1.6.5.3
   H+ + Menaquinone 8 + NADH -> Menaquinol 8 + NAD+  (cytosol)
   Genes: g.206562.CDS.843

16. Nitrate reductase (Menaquinol-8), periplasmatic (NO3R2pp)
   2 H+ [cytosol] + Menaquinol 8 [cytosol] + Nitrate [cytosol] -> H2O [cytosol] + 2 H+ [periplasm] + Menaquinone 8 [cytosol] + Nitrite [cytosol]

Genes: g.206562.CDS.2229, g.206562.CDS.2377, g.206562.CDS.3083, g.206562.CDS.843, g.206562.CDS.1197, g.206562.CDS.3270, g.206562.CDS.1066, g.206562.CDS.3252